Amino sugar and nucleotide sugar metabolism - Neisseria animaloris
KEGG pathway nani00520
Organism: Neisseria animaloris (Prokaryotes > Bacteria > Betaproteobacteria > Neisseria)
Derived from the reference map by orthology, which does not show that the pathway is active here.
Class: Metabolism > Glycan biosynthesis and metabolism

## UDP-MurNAc biosynthesis, Fru-6P => UDP-MurNAc (module M00995, complete in this genome)
Step 1: D-Fructose 6-phosphate => D-Glucosamine 6-phosphate. L-Glutamine + D-Fructose 6-phosphate <=> L-Glutamate + D-Glucosamine 6-phosphate (R00768, EC 2.6.1.16). Catalysed by glutamine---fructose-6-phosphate transaminase (isomerizing): glmS (NCTC12227_01926).
Step 2: D-Glucosamine 6-phosphate <=> alpha-D-Glucosamine 1-phosphate. alpha-D-Glucosamine 1-phosphate <=> D-Glucosamine 6-phosphate (R02060, EC 5.4.2.10). Catalysed by phosphoglucosamine mutase: glmM (NCTC12227_01205).
Step 3: alpha-D-Glucosamine 1-phosphate => N-Acetyl-alpha-D-glucosamine 1-phosphate. Acetyl-CoA + alpha-D-Glucosamine 1-phosphate <=> CoA + N-Acetyl-alpha-D-glucosamine 1-phosphate (R05332, EC 2.3.1.157). Catalysed by bifunctional UDP-N-acetylglucosamine pyrophosphorylase / glucosamine-1-phosphate N-acetyltransferase: glmU (NCTC12227_01925).
Step 4: N-Acetyl-alpha-D-glucosamine 1-phosphate => UDP-N-acetyl-alpha-D-glucosamine. UTP + N-Acetyl-alpha-D-glucosamine 1-phosphate <=> Diphosphate + UDP-N-acetyl-alpha-D-glucosamine (R00416, EC 2.7.7.23). Catalysed by bifunctional UDP-N-acetylglucosamine pyrophosphorylase / glucosamine-1-phosphate N-acetyltransferase: glmU.
Step 5: UDP-N-acetyl-alpha-D-glucosamine => UDP-N-acetyl-3-(1-carboxyvinyl)-D-glucosamine. Phosphoenolpyruvate + UDP-N-acetyl-alpha-D-glucosamine <=> UDP-N-acetyl-3-(1-carboxyvinyl)-D-glucosamine + Orthophosphate (R00660, EC 2.5.1.7). Catalysed by UDP-N-acetylglucosamine 1-carboxyvinyltransferase: murA (NCTC12227_01995).
Step 6: UDP-N-acetyl-3-(1-carboxyvinyl)-D-glucosamine => UDP-N-acetylmuramate. UDP-N-acetylmuramate + NAD+ <=> UDP-N-acetyl-3-(1-carboxyvinyl)-D-glucosamine + NADH + H+ (R03191, EC 1.3.1.98). Catalysed by UDP-N-acetylmuramate dehydrogenase: murB (NCTC12227_00973). Alternatively: UDP-N-acetylmuramate + NADP+ <=> UDP-N-acetyl-3-(1-carboxyvinyl)-D-glucosamine + NADPH + H+ (R03192, EC 1.3.1.98). Catalysed by UDP-N-acetylmuramate dehydrogenase: murB.

## UDP-MurNAc biosynthesis, anhMurNAc => UDP-MurNAc (module M00996, complete in this genome)
Step 1: 1,6-Anhydro-N-acetyl-beta-muramate => N-Acetylmuramic acid 6-phosphate. ATP + 1,6-Anhydro-N-acetyl-beta-muramate + H2O <=> ADP + N-Acetylmuramic acid 6-phosphate (R12755, EC 2.7.1.170). Catalysed by anhydro-N-acetylmuramic acid kinase: anmK (NCTC12227_00152).
Step 2: N-Acetylmuramic acid 6-phosphate => N-Acetylmuramate. N-Acetylmuramic acid 6-phosphate + H2O <=> N-Acetylmuramate + Orthophosphate (R11785, EC 3.1.3.105). Catalysed by N-acetyl-D-muramate 6-phosphate phosphatase: gph_2 (NCTC12227_01365).
Step 3: N-Acetylmuramate => N-Acetylmuramic acid alpha-1-phosphate. N-Acetylmuramate + ATP <=> N-Acetylmuramic acid alpha-1-phosphate + ADP (R11024, EC 2.7.1.221). Catalysed by N-acetylmuramate 1-kinase: NCTC12227_00332.
Step 4: N-Acetylmuramic acid alpha-1-phosphate => UDP-N-acetylmuramate. N-Acetylmuramic acid alpha-1-phosphate + UTP <=> UDP-N-acetylmuramate + Diphosphate (R11025, EC 2.7.7.99). Catalysed by N-acetyl-alpha-D-muramate 1-phosphate uridylyltransferase: rmlA2 (NCTC12227_02125).

## UDP-Glc biosynthesis, Glc => UDP-Glc (module M00549, complete in this genome)
Step 1: alpha-D-Glucose => alpha-D-Glucose 6-phosphate. ATP + alpha-D-Glucose <=> ADP + alpha-D-Glucose 6-phosphate (R01786, EC 2.7.1.2). Catalysed by glucokinase: glk (NCTC12227_00443).
Step 2: alpha-D-Glucose 6-phosphate <=> D-Glucose 1-phosphate. D-Glucose 1-phosphate <=> alpha-D-Glucose 6-phosphate (R00959, EC 5.4.2.2). Catalysed by phosphomannomutase / phosphoglucomutase: algC (NCTC12227_01175).
Step 3: D-Glucose 1-phosphate <=> UDP-glucose. UTP + D-Glucose 1-phosphate <=> Diphosphate + UDP-glucose (R00289, EC 2.7.7.9). Catalysed by UTP--glucose-1-phosphate uridylyltransferase: gtaB (NCTC12227_00544).

## Further reactions
* UDP-glucose => UDP-glucuronate. UDP-glucose + H2O + 2 NAD+ <=> UDP-glucuronate + 2 NADH + 2 H+ (R00286, EC 1.1.1.22). Catalysed by UDPglucose 6-dehydrogenase: ugd (NCTC12227_00037).
* D-Mannose 6-phosphate <=> D-Mannose 1-phosphate (R01818, EC 5.4.2.8). Catalysed by phosphomannomutase / phosphoglucomutase: algC.
* UDP-glucose <=> UDP-alpha-D-galactose (R00291, EC 5.1.3.2). Catalysed by UDP-glucose 4-epimerase: galE (NCTC12227_01550).
* N-Acetyl-D-glucosamine => N-Acetyl-alpha-D-glucosamine 1-phosphate. N-Acetyl-D-glucosamine + ATP <=> N-Acetyl-alpha-D-glucosamine 1-phosphate + ADP (R08968, EC 2.7.1.162, 2.7.1.-). Catalysed by N-acetylmuramate 1-kinase: NCTC12227_00332.
* Chitobiose => N-Acetyl-D-glucosamine. Chitobiose + H2O <=> 2 N-Acetyl-D-glucosamine (R00022, EC 3.2.1.52). Catalysed by beta-N-acetylhexosaminidase: nagZ (NCTC12227_01209); hexosaminidase: strH (NCTC12227_02031).
* alpha-D-Glucose 6-phosphate <=> beta-D-Fructose 6-phosphate (R02740, EC 5.3.1.9). Catalysed by glucose-6-phosphate isomerase: pgi2 (NCTC12227_00080), pgi1 (NCTC12227_00446).
* alpha-D-Glucose 6-phosphate <=> D-Fructose 6-phosphate (R13199, EC 5.3.1.9). Catalysed by glucose-6-phosphate isomerase: pgi2, pgi1.
* D-Mannose => D-Mannose 6-phosphate. Protein N(pi)-phospho-L-histidine + D-Mannose <=> Protein histidine + D-Mannose 6-phosphate (R02630, EC 2.7.1.191). Catalysed by mannose PTS system EIIA component: manX (NCTC12227_00115).
* D-Fructose => D-Fructose 6-phosphate. ATP + D-Fructose <=> ADP + D-Fructose 6-phosphate (R00760, EC 2.7.1.4). Catalysed by fructokinase: rbsK_2 (NCTC12227_01427).

## Other genes on the map
* tuaD (NCTC12227_01670): UDP-glucose 6-dehydrogenase tuaD [K13015; EC 1.1.1.136]
* gfo (NCTC12227_01671): Glucose--fructose oxidoreductase precursor [K13020; EC 1.1.1.335]
* pglC_1 (NCTC12227_01674): pilin glycosylation protein [K13017; EC 2.6.1.98]
* dapH (NCTC12227_01673): acetyltransferase [K13018; EC 2.3.1.201]
* ascD (NCTC12227_00853): iron/sulfur-binding oxidoreductase [K00523; EC 1.17.1.1]

## Modules complete in this genome
* UDP-Glc biosynthesis, Glc => UDP-Glc (M00549)
* UDP-GlcNAc biosynthesis, prokaryotes, Fru-6P => UDP-GlcNAc (M00909)
* UDP-MurNAc biosynthesis, Fru-6P => UDP-MurNAc (M00995)
* UDP-MurNAc biosynthesis, anhMurNAc => UDP-MurNAc (M00996)
